Organism: Colletotrichum salicis. Proteins placed by automatic annotation (unreviewed entries).

Sub-pathway: L-valine from pyruvate
Step 1 of 4: acetolactate synthase (EC 2.2.1.6). Genes: CSAL01_04039 (A0A135U0L1)
  2 pyruvate + H(+) = (2S)-2-acetolactate + CO2 [RHEA:25249]
Step 2 of 4: ketol-acid reductoisomerase (NADP(+)) (EC 1.1.1.86); ketol-acid reductoisomerase [NAD(P)(+)] (EC 1.1.1.383). Genes: CSAL01_10868 (A0A135URZ6)
  (2R)-2,3-dihydroxy-3-methylbutanoate + NADP(+) = (2S)-2-acetolactate + NADPH + H(+) [RHEA:22068]
  (2R,3R)-2,3-dihydroxy-3-methylpentanoate + NADP(+) = (S)-2-ethyl-2-hydroxy-3-oxobutanoate + NADPH + H(+) [RHEA:13493]
Step 3 of 4: dihydroxy-acid dehydratase (EC 4.2.1.9). Genes: CSAL01_10637 (A0A135S421), CSAL01_12243 (A0A135U0R7), CSAL01_12849 (A0A135UZD9)
  (2R)-2,3-dihydroxy-3-methylbutanoate = 3-methyl-2-oxobutanoate + H2O [RHEA:24809]
  (2R,3R)-2,3-dihydroxy-3-methylpentanoate = (S)-3-methyl-2-oxopentanoate + H2O [RHEA:27694]

Not placed at a step:
Other members. Genes: CSAL01_00488 (A0A135SD84)

Pathway: L-valine biosynthesis (amino-acid biosynthesis) in Colletotrichum salicis.
